# Sphingolipid metabolism - Kalymmatonema gypsitolerans
KEGG pathway scys00600
Organism: Kalymmatonema gypsitolerans (Prokaryotes > Bacteria > Cyanobacteriota > Kalymmatonema)
The steps and any description are KEGG's general ones. This genome's genes are matched to them by orthology.
Only part of this genome's gene assignments is listed here.
Class: Metabolism > Lipid metabolism

Reactions
  N-Acylsphingosine => Glucosylceramide. UDP-glucose + N-Acylsphingosine <=> UDP + Glucosylceramide (R01497, EC 2.4.1.80). Catalysed by ceramide glucosyltransferase: NIES4073_49430.
